AMP biosynthesis via de novo pathway in Hymenobacter lutimineralis

Class: Purine metabolism. Proteins placed by automatic annotation (unreviewed entries).

Sub-pathway: AMP from IMP
Step 1 of 2: adenylosuccinate synthase (EC 6.3.4.4). Genes: purA (FY528_21095, A0A5D6UR44)
  IMP + L-aspartate + GTP = N(6)-(1,2-dicarboxyethyl)-AMP + GDP + phosphate + 2 H(+) [RHEA:15753]
Step 2 of 2: adenylosuccinate lyase (EC 4.3.2.2). Genes: purB (FY528_19610, A0A5D6UST9)
  (2S)-2-[5-amino-1-(5-phospho-beta-D-ribosyl)imidazole-4-carboxamido]succinate = 5-amino-1-(5-phospho-beta-D-ribosyl)imidazole-4-carboxamide + fumarate [RHEA:23920]
  N(6)-(1,2-dicarboxyethyl)-AMP = fumarate + AMP [RHEA:16853]
